Organism: Musa acuminata
Source: MapMan bin assignment (PLAZA 5.0)

Genes assigned to this bin (1):
- Ma03_g17830

MapMan bin: Photosynthesis > photophosphorylation > photosystem II > assembly > psbJ/psbN-translation activator (LPE1)
Identifier: 1.1.1.3.20
Parent bin: Photosynthesis > photophosphorylation > photosystem II > assembly
